Organism: Mus musculus (translated from human by orthology)
Evidence: text mining, prediction, high-throughput screens or automatic expansion of pathway diagrams; not curated as such by hand

Text-mined or predicted regulation:
- Transcription factors without a cited paper, each regulates transcription of [this gene product]: Ctcf, Foxp1, Prdm14, Sox2 [PAZAR, DoRothEA confidence D]; Tcf12 [ENCODE-proximal]

Target: Bsnd
Identifier: Q8VIM4
Protein name: Barttin